Organism: Phyllostachys edulis
Source: MapMan bin assignment (PLAZA 5.0)

Genes assigned to this bin (4):
PH02Gene02927 PH02Gene13012 PH02Gene14490 PH02Gene26284

MapMan bin: Carbohydrate metabolism > oxidative pentose phosphate pathway > non-oxidative phase > transketolase
Identifier: 3.9.2.3
Parent bin: Carbohydrate metabolism > oxidative pentose phosphate pathway > non-oxidative phase
